# Mismatch repair - Radiobacillus kanasensis
KEGG pathway rax03430
Organism: Radiobacillus kanasensis (Prokaryotes > Bacteria > Bacilli > Radiobacillus)
The steps and any description are KEGG's general ones. This genome's genes are matched to them by orthology.
Class: Genetic Information Processing > Replication and repair

Genes
* mutS (KO561_09305): DNA mismatch repair protein MutS [K03555]
* KO561_12260: endonuclease MutS2 [K07456]
* mutL (KO561_09310): DNA mismatch repair endonuclease MutL [K03572]
* pcrA (KO561_02870): DNA helicase PcrA [K03657; EC 5.6.2.4]
* KO561_18305: AAA family ATPase [K03657; EC 5.6.2.4]
* xseA (KO561_10890): exodeoxyribonuclease VII large subunit [K03601; EC 3.1.11.6]
* KO561_10885: exodeoxyribonuclease VII small subunit [K03602; EC 3.1.11.6]
* recJ (KO561_11770): single-stranded-DNA-specific exonuclease RecJ [K07462; EC 3.1.-.-]
* ssb (KO561_19950): single-stranded DNA-binding protein [K03111]
* dnaE (KO561_12475): DNA polymerase III subunit alpha [K02337; EC 2.7.7.7]
* KO561_09055: PolC-type DNA polymerase III [K03763; EC 2.7.7.7]
* dnaN (KO561_00010): DNA polymerase III subunit beta [K02338; EC 2.7.7.7]
* dnaX (KO561_00180): DNA polymerase III subunit gamma/tau [K02343; EC 2.7.7.7]
* holA (KO561_11495): DNA polymerase III subunit delta [K02340; EC 2.7.7.7]
* holB (KO561_20085): DNA polymerase III subunit delta' [K02341; EC 2.7.7.7]
* KO561_07600: 3'-5' exonuclease [K02342; EC 2.7.7.7]
* KO561_01390: 3'-5' exoribonuclease [K02342; EC 2.7.7.7]
* ligA (KO561_02875): NAD-dependent DNA ligase LigA [K01972; EC 6.5.1.2]
* KO561_05195: DNA adenine methylase [K06223; EC 2.1.1.72]
